Organism: Fusobacterium gonidiaformans 3-1-5R. Proteins placed by automatic annotation (unreviewed entries).

Sub-pathway: D-alanine from L-alanine
Step 1 of 1: alanine racemase (EC 5.1.1.1). Genes: alr (FSBG_01436, E5BHG6)
  L-alanine = D-alanine [RHEA:20249]

Pathway: D-alanine biosynthesis (amino-acid biosynthesis) in Fusobacterium gonidiaformans 3-1-5R.
